# Fatty acid biosynthesis - Jatropha curcas (Barbados nut)
KEGG pathway jcu00061
Organism: Jatropha curcas (Barbados nut) (Eukaryotes > Plants > Eudicots > Spurge family)
The steps and any description are KEGG's general ones. This genome's genes are matched to them by orthology.
Class: Metabolism > Lipid metabolism

[Fatty acid biosynthesis, elongation (module M00083, complete in this genome)]
(1) Acetyl-[acyl-carrier protein] + Malonyl-[acyl-carrier protein] => Acetoacetyl-[acp]. Acetyl-[acyl-carrier protein] + Malonyl-[acyl-carrier protein] <=> Acetoacetyl-[acp] + CO2 + Acyl-carrier protein (R04355, EC 2.3.1.179). Catalysed by 3-oxoacyl-[acyl-carrier-protein] synthase II: FAB1 (105638018), KASI (105633975), 105640881, 105645646.
(2) Acetoacetyl-[acp] <=> (3R)-3-Hydroxybutanoyl-[acyl-carrier protein]. (3R)-3-Hydroxybutanoyl-[acyl-carrier protein] + NADP+ <=> Acetoacetyl-[acp] + NADPH + H+ (R04533, EC 1.1.1.100). Catalysed by 3-oxoacyl-[acyl-carrier protein] reductase: 105632642, 105632643, 105640730, 105650403, 105644771.
(3) (3R)-3-Hydroxybutanoyl-[acyl-carrier protein] <=> But-2-enoyl-[acyl-carrier protein]. (3R)-3-Hydroxybutanoyl-[acyl-carrier protein] <=> But-2-enoyl-[acyl-carrier protein] + H2O (R04428, EC 4.2.1.59). Catalysed by 3-hydroxyacyl-[acyl-carrier-protein] dehydratase: 105645386.
(4) But-2-enoyl-[acyl-carrier protein] <=> Butyryl-[acp]. Butyryl-[acp] + NAD+ <=> But-2-enoyl-[acyl-carrier protein] + NADH + H+ (R04429, EC 1.3.1.9). Catalysed by enoyl-[acyl-carrier protein] reductase I: 105634472, 105646511. Alternatively: Butyryl-[acp] + NADP+ <=> But-2-enoyl-[acyl-carrier protein] + NADPH + H+ (R04430, EC 1.3.1.10, 1.3.1.-). Catalysed by enoyl-[acyl-carrier protein] reductase I: 105634472, 105646511; mitochondrial enoyl-[acyl-carrier protein] reductase / trans-2-enoyl-CoA reductase: 105628169.
(5) Butyryl-[acp] + Malonyl-[acyl-carrier protein] => 3-Oxohexanoyl-[acp]. Butyryl-[acp] + Malonyl-[acyl-carrier protein] <=> 3-Oxohexanoyl-[acp] + CO2 + Acyl-carrier protein (R04952, EC 2.3.1.179). Catalysed by 3-oxoacyl-[acyl-carrier-protein] synthase II: FAB1, KASI, 105640881, 105645646.
(6) 3-Oxohexanoyl-[acp] <=> (3R)-3-Hydroxyhexanoyl-[acyl-carrier protein]. (3R)-3-Hydroxyhexanoyl-[acyl-carrier protein] + NADP+ <=> 3-Oxohexanoyl-[acp] + NADPH + H+ (R04953, EC 1.1.1.100). Catalysed by 3-oxoacyl-[acyl-carrier protein] reductase: 105632642, 105632643, 105640730, 105650403, 105644771.
(7) (3R)-3-Hydroxyhexanoyl-[acyl-carrier protein] <=> trans-Hex-2-enoyl-[acp]. (3R)-3-Hydroxyhexanoyl-[acyl-carrier protein] <=> trans-Hex-2-enoyl-[acp] + H2O (R04954, EC 4.2.1.59). Catalysed by 3-hydroxyacyl-[acyl-carrier-protein] dehydratase: 105645386.
(8) trans-Hex-2-enoyl-[acp] <=> Hexanoyl-[acp]. Hexanoyl-[acp] + NAD+ <=> trans-Hex-2-enoyl-[acp] + NADH + H+ (R04955, EC 1.3.1.9). Catalysed by enoyl-[acyl-carrier protein] reductase I: 105634472, 105646511. Alternatively: Hexanoyl-[acp] + NADP+ <=> trans-Hex-2-enoyl-[acp] + NADPH + H+ (R04956, EC 1.3.1.10, 1.3.1.-). Catalysed by enoyl-[acyl-carrier protein] reductase I: 105634472, 105646511; mitochondrial enoyl-[acyl-carrier protein] reductase / trans-2-enoyl-CoA reductase: 105628169.
(9) Hexanoyl-[acp] + Malonyl-[acyl-carrier protein] => 3-Oxooctanoyl-[acp]. Hexanoyl-[acp] + Malonyl-[acyl-carrier protein] <=> 3-Oxooctanoyl-[acp] + CO2 + Acyl-carrier protein (R04957, EC 2.3.1.179). Catalysed by 3-oxoacyl-[acyl-carrier-protein] synthase II: FAB1, KASI, 105640881, 105645646.
(10) 3-Oxooctanoyl-[acp] <=> (3R)-3-Hydroxyoctanoyl-[acyl-carrier protein]. (3R)-3-Hydroxyoctanoyl-[acyl-carrier protein] + NADP+ <=> 3-Oxooctanoyl-[acp] + NADPH + H+ (R04536, EC 1.1.1.100). Catalysed by 3-oxoacyl-[acyl-carrier protein] reductase: 105632642, 105632643, 105640730, 105650403, 105644771.
(11) (3R)-3-Hydroxyoctanoyl-[acyl-carrier protein] <=> trans-Oct-2-enoyl-[acp]. (3R)-3-Hydroxyoctanoyl-[acyl-carrier protein] <=> trans-Oct-2-enoyl-[acp] + H2O (R04537, EC 4.2.1.59). Catalysed by 3-hydroxyacyl-[acyl-carrier-protein] dehydratase: 105645386.
(12) trans-Oct-2-enoyl-[acp] <=> Octanoyl-[acp]. Octanoyl-[acp] + NAD+ <=> trans-Oct-2-enoyl-[acp] + NADH + H+ (R04958, EC 1.3.1.9). Catalysed by enoyl-[acyl-carrier protein] reductase I: 105634472, 105646511. Alternatively: Octanoyl-[acp] + NADP+ <=> trans-Oct-2-enoyl-[acp] + NADPH + H+ (R04959, EC 1.3.1.10, 1.3.1.-). Catalysed by enoyl-[acyl-carrier protein] reductase I: 105634472, 105646511; mitochondrial enoyl-[acyl-carrier protein] reductase / trans-2-enoyl-CoA reductase: 105628169.
(13) Octanoyl-[acp] + Malonyl-[acyl-carrier protein] => 3-Oxodecanoyl-[acp]. Octanoyl-[acp] + Malonyl-[acyl-carrier protein] <=> 3-Oxodecanoyl-[acp] + CO2 + Acyl-carrier protein (R04960, EC 2.3.1.179). Catalysed by 3-oxoacyl-[acyl-carrier-protein] synthase II: FAB1, KASI, 105640881, 105645646.
(14) 3-Oxodecanoyl-[acp] <=> (3R)-3-Hydroxydecanoyl-[acyl-carrier protein]. (3R)-3-Hydroxydecanoyl-[acyl-carrier protein] + NADP+ <=> 3-Oxodecanoyl-[acp] + NADPH (R04534, EC 1.1.1.100). Catalysed by 3-oxoacyl-[acyl-carrier protein] reductase: 105632642, 105632643, 105640730, 105650403, 105644771.
(15) (3R)-3-Hydroxydecanoyl-[acyl-carrier protein] <=> trans-Dec-2-enoyl-[acp]. (3R)-3-Hydroxydecanoyl-[acyl-carrier protein] <=> trans-Dec-2-enoyl-[acp] + H2O (R04535, EC 4.2.1.59). Catalysed by 3-hydroxyacyl-[acyl-carrier-protein] dehydratase: 105645386.
(16) trans-Dec-2-enoyl-[acp] <=> Decanoyl-[acp]. Decanoyl-[acp] + NAD+ <=> trans-Dec-2-enoyl-[acp] + NADH + H+ (R04961, EC 1.3.1.9). Catalysed by enoyl-[acyl-carrier protein] reductase I: 105634472, 105646511. Alternatively: Decanoyl-[acp] + NADP+ <=> trans-Dec-2-enoyl-[acp] + NADPH + H+ (R04962, EC 1.3.1.10, 1.3.1.-). Catalysed by enoyl-[acyl-carrier protein] reductase I: 105634472, 105646511; mitochondrial enoyl-[acyl-carrier protein] reductase / trans-2-enoyl-CoA reductase: 105628169.
(17) Decanoyl-[acp] + Malonyl-[acyl-carrier protein] => 3-Oxododecanoyl-[acp]. Decanoyl-[acp] + Malonyl-[acyl-carrier protein] <=> 3-Oxododecanoyl-[acp] + CO2 + Acyl-carrier protein (R04963, EC 2.3.1.179). Catalysed by 3-oxoacyl-[acyl-carrier-protein] synthase II: FAB1, KASI, 105640881, 105645646.
(18) 3-Oxododecanoyl-[acp] <=> (3R)-3-Hydroxydodecanoyl-[acyl-carrier protein]. (3R)-3-Hydroxydodecanoyl-[acyl-carrier protein] + NADP+ <=> 3-Oxododecanoyl-[acp] + NADPH + H+ (R04964, EC 1.1.1.100). Catalysed by 3-oxoacyl-[acyl-carrier protein] reductase: 105632642, 105632643, 105640730, 105650403, 105644771.
(19) (3R)-3-Hydroxydodecanoyl-[acyl-carrier protein] <=> trans-Dodec-2-enoyl-[acp]. (3R)-3-Hydroxydodecanoyl-[acyl-carrier protein] <=> trans-Dodec-2-enoyl-[acp] + H2O (R04965, EC 4.2.1.59). Catalysed by 3-hydroxyacyl-[acyl-carrier-protein] dehydratase: 105645386.
(20) trans-Dodec-2-enoyl-[acp] <=> Dodecanoyl-[acyl-carrier protein]. Dodecanoyl-[acyl-carrier protein] + NAD+ <=> trans-Dodec-2-enoyl-[acp] + NADH + H+ (R04724, EC 1.3.1.9). Catalysed by enoyl-[acyl-carrier protein] reductase I: 105634472, 105646511. Alternatively: Dodecanoyl-[acyl-carrier protein] + NADP+ <=> trans-Dodec-2-enoyl-[acp] + NADPH + H+ (R04725, EC 1.3.1.10, 1.3.1.-). Catalysed by enoyl-[acyl-carrier protein] reductase I: 105634472, 105646511; mitochondrial enoyl-[acyl-carrier protein] reductase / trans-2-enoyl-CoA reductase: 105628169.
(21) Dodecanoyl-[acyl-carrier protein] + Malonyl-[acyl-carrier protein] => 3-Oxotetradecanoyl-[acp]. Dodecanoyl-[acyl-carrier protein] + Malonyl-[acyl-carrier protein] <=> 3-Oxotetradecanoyl-[acp] + CO2 + Acyl-carrier protein (R04726, EC 2.3.1.179). Catalysed by 3-oxoacyl-[acyl-carrier-protein] synthase II: FAB1, KASI, 105640881, 105645646.
(22) 3-Oxotetradecanoyl-[acp] <=> (3R)-3-Hydroxytetradecanoyl-[acyl-carrier protein]. (3R)-3-Hydroxytetradecanoyl-[acyl-carrier protein] + NADP+ <=> 3-Oxotetradecanoyl-[acp] + NADPH + H+ (R04566, EC 1.1.1.100). Catalysed by 3-oxoacyl-[acyl-carrier protein] reductase: 105632642, 105632643, 105640730, 105650403, 105644771.
(23) (3R)-3-Hydroxytetradecanoyl-[acyl-carrier protein] <=> trans-Tetradec-2-enoyl-[acp]. (3R)-3-Hydroxytetradecanoyl-[acyl-carrier protein] <=> trans-Tetradec-2-enoyl-[acp] + H2O (R04568, EC 4.2.1.59). Catalysed by 3-hydroxyacyl-[acyl-carrier-protein] dehydratase: 105645386.
(24) trans-Tetradec-2-enoyl-[acp] <=> Tetradecanoyl-[acp]. Tetradecanoyl-[acp] + NAD+ <=> trans-Tetradec-2-enoyl-[acp] + NADH + H+ (R04966, EC 1.3.1.9). Catalysed by enoyl-[acyl-carrier protein] reductase I: 105634472, 105646511. Alternatively: Tetradecanoyl-[acp] + NADP+ <=> trans-Tetradec-2-enoyl-[acp] + NADPH + H+ (R04967, EC 1.3.1.10, 1.3.1.-). Catalysed by enoyl-[acyl-carrier protein] reductase I: 105634472, 105646511; mitochondrial enoyl-[acyl-carrier protein] reductase / trans-2-enoyl-CoA reductase: 105628169.
(25) Tetradecanoyl-[acp] + Malonyl-[acyl-carrier protein] => 3-Oxohexadecanoyl-[acp]. Tetradecanoyl-[acp] + Malonyl-[acyl-carrier protein] <=> 3-Oxohexadecanoyl-[acp] + CO2 + Acyl-carrier protein (R04968, EC 2.3.1.179). Catalysed by 3-oxoacyl-[acyl-carrier-protein] synthase II: FAB1, KASI, 105640881, 105645646.
(26) 3-Oxohexadecanoyl-[acp] <=> (3R)-3-Hydroxypalmitoyl-[acyl-carrier protein]. (3R)-3-Hydroxypalmitoyl-[acyl-carrier protein] + NADP+ <=> 3-Oxohexadecanoyl-[acp] + NADPH + H+ (R04543, EC 1.1.1.100). Catalysed by 3-oxoacyl-[acyl-carrier protein] reductase: 105632642, 105632643, 105640730, 105650403, 105644771.
(27) (3R)-3-Hydroxypalmitoyl-[acyl-carrier protein] <=> trans-Hexadec-2-enoyl-[acp]. (3R)-3-Hydroxypalmitoyl-[acyl-carrier protein] <=> trans-Hexadec-2-enoyl-[acp] + H2O (R04544, EC 4.2.1.59). Catalysed by 3-hydroxyacyl-[acyl-carrier-protein] dehydratase: 105645386.
(28) trans-Hexadec-2-enoyl-[acp] <=> Hexadecanoyl-[acp]. Hexadecanoyl-[acp] + NAD+ <=> trans-Hexadec-2-enoyl-[acp] + NADH + H+ (R04969, EC 1.3.1.9). Catalysed by enoyl-[acyl-carrier protein] reductase I: 105634472, 105646511. Alternatively: Hexadecanoyl-[acp] + NADP+ <=> trans-Hexadec-2-enoyl-[acp] + NADPH + H+ (R04970, EC 1.3.1.10, 1.3.1.-). Catalysed by enoyl-[acyl-carrier protein] reductase I: 105634472, 105646511; mitochondrial enoyl-[acyl-carrier protein] reductase / trans-2-enoyl-CoA reductase: 105628169.

[Fatty acid biosynthesis, initiation (module M00082, complete in this genome)]
(1) Acetyl-CoA <=> Malonyl-CoA. ATP + Acetyl-CoA + HCO3- <=> ADP + Orthophosphate + Malonyl-CoA (R00742, EC 6.4.1.2). Catalysed by acetyl-CoA carboxylase, biotin carboxylase subunit: CAC2 (105643965); acetyl-CoA carboxylase carboxyl transferase subunit alpha: CAC3 (105646643), 105643014; acetyl-CoA carboxylase carboxyl transferase subunit beta: accD (7564871); acetyl-CoA carboxylase biotin carboxyl carrier protein: BCCP2 (105644147), CAC1 (105644890); acetyl-CoA carboxylase / biotin carboxylase 1: 105638840.
(2) Malonyl-CoA => Malonyl-[acyl-carrier protein]. Malonyl-CoA + Acyl-carrier protein <=> CoA + Malonyl-[acyl-carrier protein] (R01626, EC 2.3.1.39). Catalysed by [acyl-carrier-protein] S-malonyltransferase: EMB3147 (105639234).
(3) From the substrate of step 1: Acetyl-CoA => Acetyl-[acyl-carrier protein]. Reaction R01624. No gene is listed for this step.
(4) Acetyl-[acyl-carrier protein] + Malonyl-[acyl-carrier protein] => Acetoacetyl-[acp]. Reaction R04355 (FAB1, KASI, 105640881, 105645646), as in step 1 of module M00083.
Alternative to steps 3-4: Acetyl-CoA + Malonyl-[acyl-carrier protein] => Acetoacetyl-[acp]. Acetyl-CoA + Malonyl-[acyl-carrier protein] <=> Acetoacetyl-[acp] + CoA + CO2 (R10707, EC 2.3.1.180). Catalysed by 3-oxoacyl-[acyl-carrier-protein] synthase III: 105645991.

[Further reactions]
Hexadecanoic acid => Palmitoyl-CoA. ATP + Hexadecanoic acid + CoA <=> AMP + Palmitoyl-CoA + Diphosphate (R01280, EC 6.2.1.3). Catalysed by long-chain-fatty-acid---CoA ligase: LACS2 (105631770), 105632205, LACS9 (105638933), LACS7 (105647541), 105645675, 105645676, LACS8 (105641541), 105639118, 105642647.
Acyl-[acyl-carrier protein] + Malonyl-[acyl-carrier protein] => 3-Oxoacyl-[acyl-carrier protein]. Acyl-[acyl-carrier protein] + Malonyl-[acyl-carrier protein] <=> 3-Oxoacyl-[acyl-carrier protein] + CO2 + Acyl-carrier protein (R02768, EC 2.3.1.179). Catalysed by 3-oxoacyl-[acyl-carrier-protein] synthase II: FAB1, KASI, 105640881, 105645646.
3-Oxoacyl-[acyl-carrier protein] <=> (3R)-3-Hydroxyacyl-[acyl-carrier protein]. (3R)-3-Hydroxyacyl-[acyl-carrier protein] + NADP+ <=> 3-Oxoacyl-[acyl-carrier protein] + NADPH + H+ (R02767, EC 1.1.1.100). Catalysed by 3-oxoacyl-[acyl-carrier protein] reductase: 105632642, 105632643, 105640730, 105650403, 105644771.
(3R)-3-Hydroxyacyl-[acyl-carrier protein] <=> trans-2,3-Dehydroacyl-[acyl-carrier protein]. (3R)-3-Hydroxyacyl-[acyl-carrier protein] <=> trans-2,3-Dehydroacyl-[acyl-carrier protein] + H2O (R10208, EC 4.2.1.59). Catalysed by 3-hydroxyacyl-[acyl-carrier-protein] dehydratase: 105645386.
trans-2,3-Dehydroacyl-[acyl-carrier protein] <=> Acyl-[acyl-carrier protein]. Acyl-[acyl-carrier protein] + NAD+ <=> trans-2,3-Dehydroacyl-[acyl-carrier protein] + NADH + H+ (R01403, EC 1.3.1.9). Catalysed by enoyl-[acyl-carrier protein] reductase I: 105634472, 105646511.
trans-2,3-Dehydroacyl-[acyl-carrier protein] <=> Acyl-[acyl-carrier protein]. Acyl-[acyl-carrier protein] + NADP+ <=> trans-2,3-Dehydroacyl-[acyl-carrier protein] + NADPH + H+ (R01404, EC 1.3.1.10, 1.3.1.-). Catalysed by enoyl-[acyl-carrier protein] reductase I: 105634472, 105646511; mitochondrial enoyl-[acyl-carrier protein] reductase / trans-2-enoyl-CoA reductase: 105628169.
Hexadecanoyl-[acp] + Malonyl-[acyl-carrier protein] => 3-Oxostearoyl-[acp]. Hexadecanoyl-[acp] + Malonyl-[acyl-carrier protein] <=> 3-Oxostearoyl-[acp] + Acyl-carrier protein + CO2 (R07762, EC 2.3.1.179). Catalysed by 3-oxoacyl-[acyl-carrier-protein] synthase II: FAB1, KASI, 105640881, 105645646.
3-Oxostearoyl-[acp] <=> (3R)-3-Hydroxyoctadecanoyl-[acyl-carrier protein]. 3-Oxostearoyl-[acp] + NADPH + H+ <=> (3R)-3-Hydroxyoctadecanoyl-[acyl-carrier protein] + NADP+ (R07763, EC 1.1.1.100). Catalysed by 3-oxoacyl-[acyl-carrier protein] reductase: 105632642, 105632643, 105640730, 105650403, 105644771.
(3R)-3-Hydroxyoctadecanoyl-[acyl-carrier protein] <=> (2E)-Octadecenoyl-[acp]. (3R)-3-Hydroxyoctadecanoyl-[acyl-carrier protein] <=> (2E)-Octadecenoyl-[acp] + H2O (R07764, EC 2.3.1.-, 4.2.1.-). Catalysed by 3-hydroxyacyl-[acyl-carrier-protein] dehydratase: 105645386.
(2E)-Octadecenoyl-[acp] <=> Octadecanoyl-[acyl-carrier protein]. (2E)-Octadecenoyl-[acp] + NADH + H+ <=> Octadecanoyl-[acyl-carrier protein] + NAD+ (R07765, EC 1.3.1.9). Catalysed by enoyl-[acyl-carrier protein] reductase I: 105634472, 105646511.
Octadecanoyl-[acyl-carrier protein] => Oleoyl-[acyl-carrier protein]. Octadecanoyl-[acyl-carrier protein] + 2 Reduced ferredoxin + Oxygen + 2 H+ <=> Oleoyl-[acyl-carrier protein] + 2 Oxidized ferredoxin + 2 H2O (R03370, EC 1.14.19.2). Catalysed by acyl-[acyl-carrier protein] desaturase: SSI2 (105628257), FTM1 (105629158), SAD (105644925), 105644924.
Oleoyl-[acyl-carrier protein] => (9Z)-Octadecenoic acid. Oleoyl-[acyl-carrier protein] + H2O <=> Acyl-carrier protein + (9Z)-Octadecenoic acid (R02814, EC 3.1.2.14). Catalysed by fatty acyl-ACP thioesterase A: FATA (105644367).
Octadecanoyl-[acyl-carrier protein] => Octadecanoic acid. Octadecanoyl-[acyl-carrier protein] + H2O <=> Acyl-carrier protein + Octadecanoic acid (R08163, EC 3.1.2.14). Catalysed by fatty acyl-ACP thioesterase A: FATA.
Octanoyl-[acp] => Octanoic acid. Octanoyl-[acp] + H2O <=> Acyl-carrier protein + Octanoic acid (R08157, EC 3.1.2.21). Catalysed by fatty acyl-ACP thioesterase B: FATB (105639285), FAT-L2 (105634942), FAT-L3 (105634943).
Decanoyl-[acp] => Decanoic acid. Decanoyl-[acp] + H2O <=> Acyl-carrier protein + Decanoic acid (R08158, EC 3.1.2.21). Catalysed by fatty acyl-ACP thioesterase B: FATB, FAT-L2, FAT-L3.
Dodecanoyl-[acyl-carrier protein] => Dodecanoic acid. Dodecanoyl-[acyl-carrier protein] + H2O <=> Acyl-carrier protein + Dodecanoic acid (R04014, EC 3.1.2.14, 3.1.2.21). Catalysed by fatty acyl-ACP thioesterase B: FATB, FAT-L2, FAT-L3.
Tetradecanoyl-[acp] => Tetradecanoic acid. Tetradecanoyl-[acp] + H2O <=> Acyl-carrier protein + Tetradecanoic acid (R08159, EC 3.1.2.14). Catalysed by fatty acyl-ACP thioesterase B: FATB, FAT-L2, FAT-L3.
Hexadecanoyl-[acp] => Hexadecanoic acid. Hexadecanoyl-[acp] + H2O <=> Acyl-carrier protein + Hexadecanoic acid (R01706, EC 3.1.2.14). Catalysed by fatty acyl-ACP thioesterase B: FATB, FAT-L2, FAT-L3.
Hexadecanoyl-[acp] => Hexadecenoyl-[acyl-carrier protein]. Hexadecanoyl-[acp] + 2 Reduced ferredoxin + Oxygen + 2 H+ <=> Hexadecenoyl-[acyl-carrier protein] + 2 Oxidized ferredoxin + 2 H2O (R08161, EC 1.14.19.2). Catalysed by acyl-[acyl-carrier protein] desaturase: SSI2, FTM1, SAD, 105644924.
Hexadecenoyl-[acyl-carrier protein] => (9Z)-Hexadecenoic acid. Hexadecenoyl-[acyl-carrier protein] + H2O <=> Acyl-carrier protein + (9Z)-Hexadecenoic acid (R08162, EC 3.1.2.14). Catalysed by fatty acyl-ACP thioesterase A: FATA.
Long-chain fatty acid => Long-chain acyl-CoA. ATP + Long-chain fatty acid + CoA <=> AMP + Diphosphate + Long-chain acyl-CoA (R00390, EC 6.2.1.3). Catalysed by long-chain-fatty-acid---CoA ligase: LACS2, 105632205, LACS9, LACS7, 105645675, 105645676, LACS8, 105639118, 105642647.
Malonate => Malonyl-CoA. ATP + Malonate + CoA <=> AMP + Diphosphate + Malonyl-CoA (R12300, EC 6.2.1.76, 6.2.1.-). Catalysed by malonyl-CoA/methylmalonyl-CoA synthetase: AAE13 (105635019).
Long-chain acyl-[acyl-carrier protein] => Long-chain fatty acid. Long-chain acyl-[acyl-carrier protein] + H2O <=> Acyl-carrier protein + Long-chain fatty acid (R12329, EC 3.1.2.14, 3.1.2.21). Catalysed by fatty acyl-ACP thioesterase B: FATB, FAT-L2, FAT-L3; fatty acyl-ACP thioesterase A: FATA.

[Other genes on the map]
MTACP3 (105636200): acyl carrier protein 3, mitochondrial [K03955]
MTACP-1 (105643267): acyl carrier protein 1, mitochondrial [K03955]

[Modules complete in this genome]
beta-Oxidation, acyl-CoA synthesis (M00086)
Fatty acid biosynthesis, initiation (M00082)
Fatty acid biosynthesis, elongation (M00083)
